EMBL GEMs Halioglobus japonicus NBRC 107739: Purine and Pyrimidine Biosynthesis
Organism: Halioglobus japonicus NBRC 107739
23 reactions and 24 genes.
The model file names no subsystems; reactions are grouped by the subsystem or pathway that their identifiers have in BiGG, VMH, KEGG or MetaCyc, so a group may be only a fragment of its pathway.

- L-Aspartate + GTP + IMP -> N6-(1,2-Dicarboxyethyl)-AMP + GDP + 2 H+ + Phosphate in the cytosol. Adenylosuccinate synthase (EC 6.3.4.4), encoded by WP_084197727.1.
- N6-(1,2-Dicarboxyethyl)-AMP <-> AMP + Fumarate in the cytosol. Adenylsuccinate lyase (EC 4.3.2.2), encoded by WP_084199775.1.
- (S)-2-[5-Amino-1-(5-phospho-D-ribosyl)imidazole-4-carboxamido]succinate <-> 5-Amino-1-(5-Phospho-D-ribosyl)imidazole-4-carboxamide + Fumarate in the cytosol. Adenylosuccinate lyase (EC 4.3.2.2), encoded by WP_084199775.1.
- 10-Formyltetrahydrofolate + 5-Amino-1-(5-Phospho-D-ribosyl)imidazole-4-carboxamide <-> 5-Formamido-1-(5-phospho-D-ribosyl)imidazole-4-carboxamide + 5,6,7,8-Tetrahydrofolate in the cytosol. Phosphoribosylaminoimidazolecarboxamide formyltransferase (EC 2.1.2.3), encoded by WP_084197795.1.
- H2O + IMP <-> 5-Formamido-1-(5-phospho-D-ribosyl)imidazole-4-carboxamide in the cytosol. IMP cyclohydrolase (EC 3.5.4.10), encoded by WP_084197795.1.
- 10-Formyltetrahydrofolate + N1-(5-Phospho-D-ribosyl)glycinamide <-> N2-Formyl-N1-(5-phospho-D-ribosyl)glycinamide + H+ + 5,6,7,8-Tetrahydrofolate in the cytosol. Phosphoribosylglycinamide formyltransferase (EC 2.1.2.2), encoded by WP_084200831.1.
- ATP + N2-Formyl-N1-(5-phospho-D-ribosyl)glycinamide + L-Glutamine + H2O -> ADP + 2-(Formamido)-N1-(5-phospho-D-ribosyl)acetamidine + L-Glutamate + H+ + Phosphate in the cytosol. Phosphoribosylformylglycinamidine synthase (EC 6.3.5.3), encoded by WP_084201223.1.
- ATP + 2-(Formamido)-N1-(5-phospho-D-ribosyl)acetamidine -> ADP + 5-amino-1-(5-phospho-D-ribosyl)imidazole + 2 H+ + Phosphate in the cytosol. Phosphoribosylaminoimidazole synthase (EC 6.3.3.1), encoded by WP_084200830.1.
- 5-amino-1-(5-phospho-D-ribosyl)imidazole + ATP + Bicarbonate -> 5-phosphoribosyl-5-carboxyaminoimidazole + ADP + H+ + Phosphate in the cytosol. Phosphoribosylaminoimidazole carboxylase (EC 6.3.4.18), encoded by WP_084199301.1.
- 5-amino-1-(5-phospho-D-ribosyl)imidazole-4-carboxylate <-> 5-phosphoribosyl-5-carboxyaminoimidazole in the cytosol. Phosphoribosylaminoimidazole carboxylase (mutase rxn) (EC 5.4.99.18), encoded by WP_084199299.1.
- (S)-Dihydroorotate + Fumarate -> Orotate + Succinate in the cytosol. Fumarate dependent DHORD (EC 1.3.98.1), no gene assigned.
- Orotidine 5'-phosphate + Diphosphate <-> Orotate + 5-Phospho-alpha-D-ribose 1-diphosphate in the cytosol. Orotate phosphoribosyltransferase (EC 2.4.2.10), encoded by WP_084198146.1.
- L-Glutamine + H2O + 5-Phospho-alpha-D-ribose 1-diphosphate -> L-Glutamate + Diphosphate + 5-Phospho-beta-D-ribosylamine in the cytosol. Glutamine phosphoribosyldiphosphate amidotransferase (EC 2.4.2.14), encoded by WP_066049519.1.
- ATP + Glycine + 5-Phospho-beta-D-ribosylamine <-> ADP + N1-(5-Phospho-D-ribosyl)glycinamide + H+ + Phosphate in the cytosol. Phosphoribosylglycinamide synthase (EC 6.3.4.13), encoded by WP_084197796.1.
- L-Aspartate + Carbamoyl phosphate -> N-Carbamoyl-L-aspartate + H+ + Phosphate in the cytosol. Aspartate carbamoyltransferase (EC 2.1.3.2), encoded by WP_084201064.1.
- (S)-Dihydroorotate + H2O <-> N-Carbamoyl-L-aspartate + H+ in the cytosol. Dihydroorotase (EC 3.5.2.3), encoded by WP_084198412.1 or WP_084198540.1 or WP_084199784.1 or WP_084200238.1.
- ATP + L-Glutamine + H2O + UTP -> ADP + CTP + L-Glutamate + 2 H+ + Phosphate in the cytosol. CTP synthase (glutamine) (EC 6.3.4.2), encoded by WP_084200340.1.
- H2O + IMP + Nicotinamide adenine dinucleotide -> H+ + Nicotinamide adenine dinucleotide - reduced + Xanthosine 5'-phosphate in the cytosol. IMP dehydrogenase (EC 1.1.1.205), encoded by WP_066048820.1 or WP_066052706.1 or WP_084200672.1.
- ATP + Ammonium + Xanthosine 5'-phosphate -> AMP + GMP + 2 H+ + Diphosphate in the cytosol. GMP synthase (EC 6.3.5.2), encoded by WP_084198179.1.
- DATP + GMP <-> DADP + GDP in the cytosol. Guanylate kinase  GMPdATP (EC 2.7.4.8), no gene assigned.
- ATP + L-Glutamine + H2O + Xanthosine 5'-phosphate -> AMP + L-Glutamate + GMP + 2 H+ + Diphosphate in the cytosol. GMP synthase (EC 6.3.5.2), encoded by WP_084198179.1 or WP_084200671.1.
- H+ + Orotidine 5'-phosphate -> CO2 + UMP in the cytosol. Orotidine-5'-phosphate decarboxylase (EC 4.1.1.23), encoded by WP_084200435.1.
- 5-amino-1-(5-phospho-D-ribosyl)imidazole-4-carboxylate + L-Aspartate + ATP -> (S)-2-[5-Amino-1-(5-phospho-D-ribosyl)imidazole-4-carboxamido]succinate + ADP + H+ + Phosphate in the cytosol. Phosphoribosylaminoimidazolesuccinocarboxamide synthase (EC 6.3.2.6), encoded by WP_084200369.1.

Genes: WP_084199775.1, WP_084197727.1, WP_084197795.1, WP_084199301.1, WP_084199299.1, WP_084201064.1, WP_084200340.1, WP_084198412.1, WP_084198540.1, WP_084199784.1, WP_084200238.1, WP_084200831.1, WP_066049519.1, WP_084198179.1, WP_084200671.1, WP_066048820.1, WP_066052706.1, WP_084200672.1, WP_084200435.1, WP_084198146.1, WP_084197796.1, WP_084200830.1, WP_084200369.1, WP_084201223.1